Organism: Marinomonas alcarazii. Proteins placed by automatic annotation (unreviewed entries).

Sub-pathway: L-ectoine from L-aspartate 4-semialdehyde
Step 1 of 3: diaminobutyrate--2-oxoglutarate transaminase (EC 2.6.1.76). Genes: DFP75_11285 (A0A318UQZ4)
  L-2,4-diaminobutanoate + 2-oxoglutarate = L-aspartate 4-semialdehyde + L-glutamate [RHEA:11160]
Step 2 of 3: diaminobutyrate acetyltransferase (EC 2.3.1.178). Genes: ectA (DFP75_11284, A0A318UPR5)
  L-2,4-diaminobutanoate + acetyl-CoA = (2S)-4-acetamido-2-aminobutanoate + CoA + H(+) [RHEA:16901]
Step 3 of 3: ectoine synthase (EC 4.2.1.108). Genes: ectC (DFP75_11286, A0A318UPR6)
  (2S)-4-acetamido-2-aminobutanoate = L-ectoine + H2O [RHEA:17281]

Pathway: ectoine biosynthesis (amine and polyamine biosynthesis) in Marinomonas alcarazii.
